Complex: Predicted complex ARL2-CFAP36-PTPDC1
Organism: Homo sapiens
Complex Portal accession: CPX-19719

Components:
PTPDC1 (Protein tyrosine phosphatase domain-containing protein 1, UniProt A2A3K4)
ARL2 (ADP-ribosylation factor-like protein 2, UniProt P36404)
CFAP36 (Cilia- and flagella-associated protein 36, UniProt Q96G28)

hu.MAP: huMAP3_01239.1
Evidence: machine learning method evidence used in automatic assertion (ECO:0008004)